Pyrimidine synthesis in Actinomyces europaeus ACS 120 V Col10b
Subsystem of AGORA2 Actinomyces europaeus ACS 120 V Col10b, a genome-scale metabolic model of Actinomyces europaeus ACS 120 V Col10b, version 2.01. It holds 22 reactions and 12 genes.

reaction | equation | compartment | EC | gene rule | PMID
Carbamoyl-Phosphate Synthase (Glutamine-Hydrolysing) | 2 ATP + L-glutamine + Water + Bicarbonate => 2 ADP + Carbamoyl phosphate + L-glutamate + 2 proton + hydrogenphosphate | cytosol | 6.3.5.5 | HMPREF9238_RS01005 and HMPREF9238_RS01010 | -
aspartate carbamoyltransferase | L-aspartate + Carbamoyl phosphate => N-Carbamoyl-L-aspartate + proton + hydrogenphosphate | cytosol | 2.1.3.2 | HMPREF9238_RS00995 | -
Dihydroorotase | (S)-dihydroorotate + Water <=> N-Carbamoyl-L-aspartate + proton | cytosol | 3.5.2.3 | HMPREF9238_RS01000 | -
dihydoorotic acid dehydrogenase (quinone8) | (S)-dihydroorotate + Ubiquinone-8 => Orotate + Ubiquinol-8 | cytosol | 1.3.5.2 | HMPREF9238_RS00520 | -
Orotidine-5-phosphate pyrophosphate phosphoribosyltransferase | Orotate + 5-Phospho-alpha-D-ribose 1-diphosphate => Orotidine 5-phosphate + Diphosphate | cytosol | 2.4.2.10 | HMPREF9238_RS06620 | -
Orotidine-5-Phosphate Decarboxylase | proton + Orotidine 5-phosphate => Carbon dioxide + UMP | cytosol | 4.1.1.23 | HMPREF9238_RS01015 | -
dihydroorotic acid (menaquinone-8) | (S)-dihydroorotate + Menaquinone 8 => Menaquinol 8 + Orotate | cytosol | 1.3.5.2 | HMPREF9238_RS00520 | -
Uridine Kinase (ATP:Uridine) | ATP + Uridine => ADP + proton + UMP | cytosol | 2.7.1.213, 2.7.1.48 | HMPREF9238_RS00485 | -
cytidine kinase (dCTP:Cytidine) | Cytidine + dCTP => CMP + dCDP + proton | cytosol | 2.7.1.48 | HMPREF9238_RS00485 | -
cytidine kinase (dUTP:Cytidine) | Cytidine + dUTP => CMP + dUDP + proton | cytosol | 2.7.1.48 | HMPREF9238_RS00485 | -
cytidine kinase (dATP:Cytidine) | Cytidine + dATP => CMP + dADP + proton | cytosol | 2.7.1.48 | HMPREF9238_RS00485 | -
cytidine kinase (dGTP:Cytidine) | Cytidine + dGTP => CMP + dGDP + proton | cytosol | 2.7.1.48 | HMPREF9238_RS00485 | -
cytidine kinase (dTTP:Cytidine) | Cytidine + dTTP => CMP + dTDP + proton | cytosol | 2.7.1.48 | HMPREF9238_RS00485 | -
uridine kinase (GTP:Uridine) | GTP + Uridine => GDP + proton + UMP | cytosol | 2.7.1.48 | HMPREF9238_RS00485 | -
uridine kinase (ITP:Uridine) | ITP(3-) + Uridine => proton + IDP(3-) + UMP | cytosol | 2.7.1.48 | HMPREF9238_RS00485 | -
uridine kinase (UTP:Uridine) | Uridine + UTP => proton + UDP + UMP | cytosol | 2.7.1.48 | HMPREF9238_RS00485 | -
uridine kinase (dCTP:Uridine) | dCTP + Uridine => dCDP + proton + UMP | cytosol | 2.7.1.48 | HMPREF9238_RS00485 | -
uridine kinase (dUTP:Uridine) | dUTP + Uridine => dUDP + proton + UMP | cytosol | 2.7.1.48 | HMPREF9238_RS00485 | -
uridine kinase (dATP:Uridine) | dATP + Uridine => dADP + proton + UMP | cytosol | 2.7.1.48 | HMPREF9238_RS00485 | -
uridine kinase (dGTP:Uridine) | dGTP + Uridine => dGDP + proton + UMP | cytosol | 2.7.1.48 | HMPREF9238_RS00485 | -
uridine kinase (dTTP:Uridine) | dTTP + Uridine => dTDP + proton + UMP | cytosol | 2.7.1.48 | HMPREF9238_RS00485 | -
yUMP synthetase | alpha-D-Ribose 5-phosphate + uracil <=> Water + Pseudouridine 5-phosphate | cytosol | 4.2.1.70 | (HMPREF9238_RS03710 and HMPREF9238_RS01770) or unknown genes and HMPREF9238_RS01195 and HMPREF9238_RS00240) | -